Carbohydrate-active enzymes of one genome, by CAZy family (locus or protein name [GenBank protein]).
Glycoside Hydrolases (GH) in 24 proteins; GlycosylTransferases (GT) in 75 proteins; Carbohydrate Esterases (CE) in 1 proteins; Carbohydrate-Binding Modules (CBM) in 6 proteins

GH3
  CEK71_14875 [ASF48777.1]
  CEK71_10250 [ASF48710.1]
GH5
  CEK71_07825 [ASF45997.1]
GH15+CBM20
  CEK71_07995 [ASF48680.1]
GH17
  CEK71_02395 [ASF48613.1]
  CEK71_09320 [ASF46263.1]
  CEK71_14870 [ASF47248.1]
GH17+GT2
  CEK71_01740 [ASF44887.1]
GH18
  CEK71_09015 [ASF46211.1]
GH23
  CEK71_12555 [ASF48740.1]
  CEK71_18660 [ASF47926.1]
GH23+CBM50+CBM50+CBM50
  CEK71_03310 [ASF45167.1]
GH57
  CEK71_02990 (fragment) [ASF45113.1]
GH77
  CEK71_02995 (MalQ) [ASF48622.1]
GH103
  CEK71_11955 (MltB) [ASF48732.1]
  CEK71_09300 [ASF46259.1]
GHnc
  CEK71_18250 [ASF47851.1]
  CEK71_10385 [ASF46450.1]
  CEK71_18115 (fragment) [ASF47826.1]
  CEK71_17190 [ASF47661.1]
GT1
  CEK71_14215 [ASF47129.1]
GT2
  CEK71_06250 [ASF45706.1]
  CEK71_07890 [ASF46010.1]
  CEK71_06330 [ASF45719.1]
  CEK71_03400 [ASF45185.1]
  CEK71_01760 [ASF44891.1]
  CEK71_20045 [ASF48170.1]
  CEK71_11490 [ASF46644.1]
  CEK71_06255 [ASF45707.1]
  CEK71_01940 [ASF44926.1]
  CEK71_04380 [ASF48641.1]
  CEK71_08620 [ASF46141.1]
  CEK71_06720 [ASF45791.1]
  CEK71_06335 [ASF45720.1]
  CEK71_20970 [ASF48336.1]
  CEK71_05835 [ASF45628.1]
  CEK71_20040 [ASF48169.1]
  CEK71_06210 [ASF45698.1]
  CEK71_07895 [ASF46011.1]
  CEK71_05850 [ASF45631.1]
  CEK71_06345 [ASF48662.1]
  CEK71_06970 [ASF45836.1]
  CEK71_05855 [ASF45632.1]
  CEK71_10420 [ASF46456.1]
  CEK71_11485 [ASF46643.1]
GT2+GTnc
  CEK71_05570 [ASF45580.1]
  CEK71_16845 [ASF48810.1]
GT4
  CEK71_06230 [ASF45702.1]
  CEK71_01755 [ASF44890.1]
  CEK71_06225 (fragment) [ASF45701.1]
  CEK71_06960 [ASF45834.1]
  CEK71_02870 [ASF45091.1]
  CEK71_08435 [ASF46105.1]
  CEK71_06955 [ASF45833.1]
  CEK71_02865 [ASF45090.1]
  CEK71_02485 [ASF45021.1]
  CEK71_06340 [ASF45721.1]
  CEK71_10375 [ASF46448.1]
  CEK71_10380 [ASF46449.1]
  CEK71_06215 [ASF45699.1]
GT4+GT4
  CEK71_06975 [ASF45837.1]
GT4+GT4+GT4+GT4
  CEK71_16850 [ASF47596.1]
GT5
  CEK71_02975 [ASF45110.1]
GT9
  CEK71_13325 (WaaC) [ASF46973.1]
  CEK71_09920 [ASF48707.1]
  CEK71_13330 (WaaF) [ASF46974.1]
  CEK71_20055 [ASF48172.1]
  CEK71_15700 [ASF47391.1]
GT14
  CEK71_18420 [ASF47881.1]
GT19
  CEK71_02010 [ASF44937.1]
GT25
  CEK71_16895 [ASF47605.1]
GT26
  CEK71_07905 [ASF46013.1]
GT28
  CEK71_12765 (MurG) [ASF46874.1]
GT30
  CEK71_15050 [ASF47281.1]
GT35
  CEK71_15520 [ASF47358.1]
GT51
  CEK71_07135 [ASF48670.1]
  CEK71_02600 (MrcB) [ASF45042.1]
  CEK71_16170 (PbpC) [ASF47472.1]
GT84+GH189+GH94
  CEK71_14100 [ASF48767.1]
GT107
  CEK71_16480 [ASF47530.1]
GT119
  CEK71_11960 [ASF46731.1]
  CEK71_12760 (FtsW) [ASF46873.1]
GT121
  CEK71_17390 [ASF47698.1]
  CEK71_04360 [ASF45360.1]
GTnc
  CEK71_00765 [ASF44710.1]
  CEK71_18425 [ASF47882.1]
  CEK71_00760 [ASF44709.1]
  CEK71_20050 [ASF48171.1]
  CEK71_08450 [ASF46108.1]
  CEK71_16475 [ASF47529.1]
  CEK71_02490 [ASF45022.1]
  CEK71_18415 [ASF48827.1]
CE11
  CEK71_07095 [ASF45860.1]
CBM48+GH13
  CEK71_03200 (GlgX) [ASF45149.1]
  CEK71_02980 [ASF45111.1]
CBM50
  CEK71_03885 [ASF45273.1]
  CEK71_13750 [ASF47051.1]

This is Methylovulum psychrotolerans HV10_M2.